# Cell cycle organisation > cytokinesis > cell-plate formation > cell-plate-SNARE assembly protein (SEC11/KEULE)

Organism: Petunia axillaris
Source: MapMan bin assignment (PLAZA 5.0)

Genes assigned to this bin (2):
- Peaxi162Scf00013g03440
- Peaxi162Scf00271g00120

Identifier: 13.4.2.4
Parent bin: Cell cycle organisation > cytokinesis > cell-plate formation
